# Phytohormone action > jasmonic acid > conjugation and degradation > jasmonoyl-amino acid carboxylase

Organism: Citrus clementina
Source: MapMan bin assignment (PLAZA 5.0)

Genes assigned to this bin (5):
LOC18033718 LOC18034223 LOC18039865 LOC18039866 LOC18043819

Identifier: 11.7.3.3
Parent bin: Phytohormone action > jasmonic acid > conjugation and degradation
